S-adenosylmethioninamine biosynthesis in Desulfoglaeba alkanexedens ALDC

Class: Amine and polyamine biosynthesis. Proteins placed by automatic annotation (unreviewed entries).

Sub-pathway: S-adenosylmethioninamine from S-adenosyl-L-methionine
Step 1 of 1: adenosylmethionine decarboxylase (EC 4.1.1.50). Genes: speH (FDQ92_13700, A0A4P8L914)
  S-adenosyl-L-methionine + H(+) = S-adenosyl 3-(methylsulfanyl)propylamine + CO2 [RHEA:15981]
